Organism: Granulibacter bethesdensis CGDNIH1, genome GCF_000014285.2 (Alphaproteobacteria); 8 of 9 orthologous groups of one pathway present.

- SecA, Preprotein translocase subunit SecA (COG0653): GBCGDNIH1_RS15525 (WP_011631329.1, 917 aa)
- SecB, Preprotein translocase subunit SecB (COG1952): GBCGDNIH1_RS24175 (WP_011633036.1, 182 aa)
- SecE, Preprotein translocase subunit SecE (COG0690): GBCGDNIH1_RS22725 (WP_025287364.1, 64 aa)
- SecG, Protein translocase subunit SecG (COG1314): GBCGDNIH1_RS16605 (WP_011631534.1, 133 aa)
- SecY, Preprotein translocase subunit SecY (COG0201): GBCGDNIH1_RS15290 (WP_011631281.1, 447 aa)
- Srp, Signal recognition particle GTPase Srp/Ffh (COG0541): GBCGDNIH1_RS20565 (WP_011632312.1, 455 aa)
- FtsY, Signal recognition particle GTPase FtsY (COG0552): GBCGDNIH1_RS20010 (WP_011632200.1, 306 aa)
- YidC, Membrane protein insertase Oxa1/YidC/SpoIIIJ (COG0706): GBCGDNIH1_RS16075 (WP_011631433.1, 578 aa)
Not found in this genome: Oxa1 (COG1422)

Pathway or system: Sec pathway.
